Organism: Sinocyclocheilus grahami. Proteins placed by automatic annotation (unreviewed entries).

Member: succinate-semialdehyde dehydrogenase (NAD(+)) (EC 1.2.1.24); succinate-semialdehyde dehydrogenase [NAD(P)(+)] (EC 1.2.1.16). Genes: elp6 (A0A672L1G4), LOC107556105 (A0A672Q397)
  succinate semialdehyde + NAD(+) + H2O = succinate + NADH + 2 H(+) [RHEA:13217]

Pathway: 4-aminobutanoate degradation (amino-acid degradation) in Sinocyclocheilus grahami.
